Organism: Alkalicoccus saliphilus. Proteins placed by automatic annotation (unreviewed entries).

Sub-pathway: isopentenyl diphosphate from 1-deoxy-D-xylulose 5-phosphate
Step 1 of 6: 1-deoxy-D-xylulose-5-phosphate reductoisomerase (EC 1.1.1.267). Genes: dxr (C6Y45_04725, A0A2T4U8A7)
  2-C-methyl-D-erythritol 4-phosphate + NADP(+) = 1-deoxy-D-xylulose 5-phosphate + NADPH + H(+) [RHEA:13717]
Step 2 of 6: 2-C-methyl-D-erythritol 4-phosphate cytidylyltransferase (EC 2.7.7.60). Genes: ispD (C6Y45_11360, A0A2T4U511)
  2-C-methyl-D-erythritol 4-phosphate + CTP + H(+) = 4-CDP-2-C-methyl-D-erythritol + diphosphate [RHEA:13429]
Step 3 of 6: 4-(cytidine 5'-diphospho)-2-C-methyl-D-erythritol kinase (EC 2.7.1.148). Genes: ispE (C6Y45_12700, A0A2T4U433)
  4-CDP-2-C-methyl-D-erythritol + ATP = 4-CDP-2-C-methyl-D-erythritol 2-phosphate + ADP + H(+) [RHEA:18437]
Step 4 of 6: 2-C-methyl-D-erythritol 2,4-cyclodiphosphate synthase (EC 4.6.1.12). Genes: ispF (C6Y45_11355, A0A2T4U514)
  4-CDP-2-C-methyl-D-erythritol 2-phosphate = 2-C-methyl-D-erythritol 2,4-cyclic diphosphate + CMP [RHEA:23864]
Step 5 of 6: (E)-4-hydroxy-3-methylbut-2-enyl-diphosphate synthase (flavodoxin) (EC 1.17.7.3). Genes: ispG (C6Y45_01015, A0A2T4UAU5)
  (2E)-4-hydroxy-3-methylbut-2-enyl diphosphate + oxidized [flavodoxin] + H2O + 2 H(+) = 2-C-methyl-D-erythritol 2,4-cyclic diphosphate + reduced [flavodoxin] [RHEA:43604]
Step 6 of 6: 4-hydroxy-3-methylbut-2-enyl diphosphate reductase (EC 1.17.7.4). Genes: ispH (C6Y45_01080, A0A2T4UAW8)
  isopentenyl diphosphate + 2 oxidized [2Fe-2S]-[ferredoxin] + H2O = (2E)-4-hydroxy-3-methylbut-2-enyl diphosphate + 2 reduced [2Fe-2S]-[ferredoxin] + 2 H(+) [RHEA:24488]
  dimethylallyl diphosphate + 2 oxidized [2Fe-2S]-[ferredoxin] + H2O = (2E)-4-hydroxy-3-methylbut-2-enyl diphosphate + 2 reduced [2Fe-2S]-[ferredoxin] + 2 H(+) [RHEA:24825]

Pathway: isopentenyl diphosphate biosynthesis via DXP pathway (isoprenoid biosynthesis) in Alkalicoccus saliphilus.
